# Protein modification > cysteine disulfide formation > endoplasmic reticulum > protein disulfide isomerase (PDI-L)

Organism: Capsicum annuum
Source: MapMan bin assignment (PLAZA 5.0)

Genes assigned to this bin (7):
CAN.G1156.36, CAN.G1392.13, CAN.G438.16, CAN.G631.26, CAN.G643.20, CAN.G726.6, CAN.G780.1

Identifier: 18.12.1.4
Parent bin: Protein modification > cysteine disulfide formation > endoplasmic reticulum
